Protoporphyrin-IX biosynthesis in Methanolobus tindarius DSM 2278

Class: Porphyrin-containing compound metabolism. Proteins placed by automatic annotation (unreviewed entries).

Sub-pathway: 5-aminolevulinate from L-glutamyl-tRNA(Glu)
Step 1 of 2: glutamyl-tRNA reductase (EC 1.2.1.70). Genes: hemA (MettiDRAFT_0720, W9DQ00)
  (S)-4-amino-5-oxopentanoate + tRNA(Glu) + NADP(+) = L-glutamyl-tRNA(Glu) + NADPH + H(+) [RHEA:12344]
Step 2 of 2: glutamate-1-semialdehyde 2,1-aminomutase (EC 5.4.3.8). Genes: hemL (MettiDRAFT_0722, W9DUF1)
  (S)-4-amino-5-oxopentanoate = 5-aminolevulinate [RHEA:14265]

Sub-pathway: coproporphyrinogen-III from 5-aminolevulinate
Step 1 of 4: porphobilinogen synthase (EC 4.2.1.24). Genes: MettiDRAFT_0721 (W9DV50)
  2 5-aminolevulinate = porphobilinogen + 2 H2O + H(+) [RHEA:24064]
